Gut microbiome atlas model msp_1460: Phosphonate and phosphinate metabolism
Organism: Clostridia bacterium CIM:MAG 611 (metagenomic species pangenome msp_1460)
3 reactions.
The model file names no subsystems; reactions are grouped by the subsystem or pathway that their identifiers have in BiGG, VMH, KEGG or MetaCyc, so a group may be only a fragment of its pathway.

- Phosphoenolpyruvate → H+ + 3-Phosphonopyruvate in the cytosol. Phosphoenolpyruvate 2,3-phosphonomutase (EC 5.4.2.9), no gene assigned.
- Pyruvate + Ciliatine ⇌ L-Alanine + Phosphonoacetaldehyde in the cytosol. (2-Aminoethyl)phosphonate:pyruvate aminotransferase (EC 2.6.1.37), no gene assigned.
- Acetyl-CoA + Demethylphosphinothricin ⇌ CoA + N-Adpt in the cytosol. acetyl-CoA:demethylphosphinothricin N-acetyltransferase (EC 2.3.1.-, 2.3.1.183), no gene assigned.